Pentose phosphate pathway in Dinoroseobacter shibae DFL 12 DSM 16493
Subsystem of EMBL GEMs Dinoroseobacter shibae DFL 12 DSM 16493, a genome-scale metabolic model of Dinoroseobacter shibae DFL 12 DSM 16493. It holds 11 reactions and 9 genes.
The model file names no subsystems; reactions are grouped by the subsystem or pathway that their identifiers have in BiGG, VMH, KEGG or MetaCyc, so a group may be only a fragment of its pathway.

- Sedoheptulose 1,7-bisphosphate ⇌ Dihydroxyacetone phosphate + D-Erythrose 4-phosphate in the cytosol. Sedoheptulose 1,7-bisphosphate D-glyceraldehyde-3-phosphate-lyase (EC 4.1.2.13), encoded by WP_012178824.1.
- Glyceraldehyde 3-phosphate + Sedoheptulose 7-phosphate ⇌ D-Erythrose 4-phosphate + D-Fructose 6-phosphate in the cytosol. Transaldolase (EC 2.2.1.2), encoded by WP_012178597.1.
- D-Erythrose 4-phosphate + D-Xylulose 5-phosphate ⇌ D-Fructose 6-phosphate + Glyceraldehyde 3-phosphate in the cytosol. Transketolase (EC 2.2.1.1), encoded by WP_044027705.1.
- Alpha-D-Ribose 5-phosphate + D-Xylulose 5-phosphate ⇌ Glyceraldehyde 3-phosphate + Sedoheptulose 7-phosphate in the cytosol. Transketolase (EC 2.2.1.1), encoded by WP_044027705.1.
- Nicotinamide adenine dinucleotide phosphate + Beta D glucose 6 phosphate → 6-phospho-D-glucono-1,5-lactone + H+ + Nicotinamide adenine dinucleotide phosphate - reduced in the cytosol. Beta-D-Glucose-6-phosphate NADP+ 1-oxoreductase (EC 1.1.1.49), encoded by WP_012178356.1.
- D-Glucose 6-phosphate + Nicotinamide adenine dinucleotide phosphate ⇌ 6-phospho-D-glucono-1,5-lactone + H+ + Nicotinamide adenine dinucleotide phosphate - reduced in the cytosol. Glucose 6-phosphate dehydrogenase (EC 1.1.1.49), encoded by WP_012178356.1.
- 6-phospho-D-glucono-1,5-lactone + H2O → 6-Phospho-D-gluconate + H+ in the cytosol. 6-phosphogluconolactonase (EC 3.1.1.31), encoded by WP_012178355.1.
- 6-Phospho-D-gluconate → 2-Dehydro-3-deoxy-D-gluconate 6-phosphate + H2O in the cytosol. 6-phosphogluconate dehydratase (EC 4.2.1.12), encoded by WP_012178441.1.
- 2-Dehydro-3-deoxy-D-gluconate 6-phosphate → Glyceraldehyde 3-phosphate + Pyruvate in the cytosol. 2-dehydro-3-deoxy-phosphogluconate aldolase (EC 4.1.2.55), encoded by WP_012178440.1.
- Alpha-D-Ribose 5-phosphate ⇌ D-Ribulose 5-phosphate in the cytosol. Ribose-5-phosphate isomerase (EC 5.3.1.6), encoded by WP_012179399.1.
- D-Ribulose 5-phosphate ⇌ D-Xylulose 5-phosphate in the cytosol. Ribulose 5-phosphate 3-epimerase (EC 5.1.3.1), encoded by WP_012179667.1.